One subsystem of EMBL GEMs Saccharomonospora paurometabolica YIM 90007, a genome-scale metabolic model of Saccharomonospora paurometabolica YIM 90007: 3 reactions and 3 genes.
The model file names no subsystems; reactions are grouped by the subsystem or pathway that their identifiers have in BiGG, VMH, KEGG or MetaCyc, so a group may be only a fragment of its pathway.

- Nicotinamide adenine dinucleotide + R Acetoin => H+ + Nicotinamide adenine dinucleotide - reduced + Diacetyl in the cytosol. Acetoin dehydrogenase (EC 1.1.1.303), encoded by WP_007023997.1.
- Nicotinamide adenine dinucleotide phosphate + R Acetoin => H+ + Nicotinamide adenine dinucleotide phosphate - reduced + Diacetyl in the cytosol. Acetoin dehydrogenase, encoded by WP_007023997.1.
- CO2 + H2O <=> H+ + Bicarbonate in the cytosol. HCO3 equilibration reaction (EC 4.2.1.1), encoded by WP_007023717.1 or WP_007027299.1 (can also be spontaneous).

Subsystem: Butanoate metabolism